# Glycosaminoglycan biosynthesis - chondroitin sulfate / dermatan sulfate - Pipistrellus kuhlii (Kuhl's pipistrelle)
KEGG pathway pkl00532
Organism: Pipistrellus kuhlii (Kuhl's pipistrelle) (Eukaryotes > Animals > Mammals > Chiroptera)
Projected from a reference pathway through KEGG orthologs, so not all of it need apply to this organism.
Class: Metabolism > Glycan biosynthesis and metabolism

Glycosaminoglycans (GAGs) are linear polysaccharide chains consisting of repeating disaccharide units and form proteglycans by covalently attaching to their core proteins. Chondroitin sulfate (CS) is a glycosaminoglycan with the disaccharide unit of beta-D-galactosamine (GalNAc) and beta-D-glucuronic acid (GlcA), and often modified with ester-linked sulfate at certain positions. Dermatan sulfate (DS) is a modified form of CS, in which a portion of D-glucuronate residues is epimerized to L-iduronates (IdoA). CS and DS are linked to serine residues in core proteins via a linkage tetrasaccharide formed by the transfer of xylose and three more residues. The assembly process of CS is initiated by transferring GalNAc residue to the linkage tetrasaccharide. The polymerization is catalyzed by bifunctional enzymes (chondroitin synthases) possessing both beta 1,3 glucuronosyltransferase and beta 1,4 N-acetylgalactosaminyltransferase activities. Chondroitin polymerization also requires the action of the chondroitin polymerizing factor. There are various O-sulfation patterns in CS and DS, where 4-O sulfation and 6-O sulfation of GalNAc and 2-O-sulfation of the uronic acids (GlcA / IdoA) are mainly found.

Glycosaminoglycan biosynthesis, linkage tetrasaccharide (module M00057, complete in this genome)
1. [Protein]-L-serine => (Xyl)1 (Ser)1. UDP-D-xylose + [Protein]-L-serine <=> UDP + G00154 (R05925, EC 2.4.2.26). Catalysed by protein xylosyltransferase: XYLT1 (118703684), XYLT2 (118726488).
2. (Xyl)1 (Ser)1 => (Gal)1 (Xyl)1 (Ser)1. UDP-D-galactose + G00154 <=> UDP + G00155 (R05926, EC 2.4.1.133). Catalysed by xylosylprotein 4-beta-galactosyltransferase: B4GALT7 (118710684).
3. (Gal)1 (Xyl)1 (Ser)1 => (Gal)2 (Xyl)1 (Ser)1. UDP-D-galactose + G00155 <=> UDP + G00156 (R05927, EC 2.4.1.134). Catalysed by galactosylxylosylprotein 3-beta-galactosyltransferase: B3GALT6 (118731977).
4. (Gal)2 (Xyl)1 (Ser)1 => (Gal)2 (GlcA)1 (Xyl)1 (Ser)1. UDP-D-glucuronate + G00156 <=> UDP + G00157 (R05928, EC 2.4.1.135). Catalysed by galactosylgalactosylxylosylprotein 3-beta-glucuronosyltransferase 3: B3GAT3 (118707238).

Glycosaminoglycan biosynthesis, chondroitin sulfate backbone (module M00058, complete in this genome)
1. (Gal)2 (GlcA)1 (Xyl)1 (Ser)1 => (Gal)2 (GalNAc)1 (GlcA)1 (Xyl)1 (Ser)1. UDP-N-acetyl-D-galactosamine + G00157 <=> UDP + G00158 (R05929, EC 2.4.1.174). Catalysed by chondroitin sulfate N-acetylgalactosaminyltransferase 1/2: CSGALNACT2 (118719057), CSGALNACT1 (118730871).
2. (Gal)2 (GalNAc)1 (GlcA)1 (Xyl)1 (Ser)1 => (Gal)2 (GalNAc)1 (GlcA)2 (Xyl)1 (Ser)1. UDP-D-glucuronate + G00158 <=> UDP + G00159 (R05931, EC 2.4.1.226). Catalysed by chondroitin polymerizing factor: CHPF (118709580); chondroitin polymerizing factor 2: CHPF2 (118704776); chondroitin sulfate synthase: CHSY3 (118711136).
3. (Gal)2 (GalNAc)1 (GlcA)2 (Xyl)1 (Ser)1 => (Gal)2 (GalNAc)2 (GlcA)2 (Xyl)1 (Ser)1. UDP-N-acetyl-D-galactosamine + G00159 <=> UDP + G00160 (R05932, EC 2.4.1.175). Catalysed by chondroitin polymerizing factor: CHPF; chondroitin sulfate synthase: CHSY3.

Further reactions
  Chondroitin <=> Dermatan (R04104, EC 5.1.3.19). Catalysed by chondroitin-glucuronate 5-epimerase: DSE (118705343), DSEL (118707694).

Other genes on the map
  CHST11 (118729424): carbohydrate sulfotransferase 11 isoform X1 [K01017; EC 2.8.2.5]
  CHST3 (118719126): carbohydrate sulfotransferase 3 [K01020; EC 2.8.2.17]
  UST (118705292): uronyl 2-sulfotransferase [K03193; EC 2.8.2.-]
  CHST12 (118711096): carbohydrate sulfotransferase 12 [K04742; EC 2.8.2.5]
  CHST7 (118731767): carbohydrate sulfotransferase 7 [K04743; EC 2.8.2.17]
  CHST13 (118708304): carbohydrate sulfotransferase 13 isoform X1 [K07779; EC 2.8.2.5]
  CHST14 (118723572): carbohydrate sulfotransferase 14 [K08105; EC 2.8.2.35]
  CHST15 (118719607): carbohydrate sulfotransferase 15 [K08106; EC 2.8.2.33]

Modules complete in this genome
  Glycosaminoglycan biosynthesis, linkage tetrasaccharide (M00057)
  Glycosaminoglycan biosynthesis, chondroitin sulfate backbone (M00058)
